Organism: Trifolium pratense
Source: MapMan bin assignment (PLAZA 5.0)

Genes assigned to this bin (2):
- TPR.G15751
- TPR.G30115

MapMan bin: Cell cycle organisation > DNA replication > elongation > DNA-tracking platform > sliding clamp protein (PCNA)
Identifier: 13.2.3.4.1
Parent bin: Cell cycle organisation > DNA replication > elongation > DNA-tracking platform
